Organism: Triticum turgidum
Source: MapMan bin assignment (PLAZA 5.0)

Genes assigned to this bin (5):
TRITD5Av1G179970, TRITD2Bv1G069330, TRITD7Av1G112100, TRITD2Av1G058970, TRITD5Bv1G169410

MapMan bin: Carbohydrate metabolism > oxidative pentose phosphate pathway > oxidative phase > 6-phosphogluconolactonase
Identifier: 3.9.1.2
Parent bin: Carbohydrate metabolism > oxidative pentose phosphate pathway > oxidative phase
